Organism: Sphaerochaeta pleomorpha str. Grapes. Proteins placed by automatic annotation (unreviewed entries).

Sub-pathway: AMP from IMP
Step 1 of 2: adenylosuccinate synthase (EC 6.3.4.4). Genes: purA (SpiGrapes_1330, G8QTW7)
  IMP + L-aspartate + GTP = N(6)-(1,2-dicarboxyethyl)-AMP + GDP + phosphate + 2 H(+) [RHEA:15753]
Step 2 of 2: adenylosuccinate lyase (EC 4.3.2.2). Genes: SpiGrapes_1357 (G8QTZ4)
  (2S)-2-[5-amino-1-(5-phospho-beta-D-ribosyl)imidazole-4-carboxamido]succinate = 5-amino-1-(5-phospho-beta-D-ribosyl)imidazole-4-carboxamide + fumarate [RHEA:23920]
  N(6)-(1,2-dicarboxyethyl)-AMP = fumarate + AMP [RHEA:16853]

Pathway: AMP biosynthesis via de novo pathway (purine metabolism) in Sphaerochaeta pleomorpha str. Grapes.
